Pathway: Novobiocin biosynthesis - Thomasclavelia spiroformis
KEGG pathway tsf00401
Organism: Thomasclavelia spiroformis (Prokaryotes > Bacteria > other Bacillota > Thomasclavelia)
The steps and any description are KEGG's general ones. This genome's genes are matched to them by orthology.
Class: Metabolism > Biosynthesis of other secondary metabolites

[Reactions]
* L-Tyrosine <=> 3-(4-Hydroxyphenyl)pyruvate. L-Tyrosine + 2-Oxoglutarate <=> 3-(4-Hydroxyphenyl)pyruvate + L-Glutamate (R00734, EC 2.6.1.9). Catalysed by histidinol-phosphate aminotransferase: hisC (NQ543_02170).
* Prephenate => 3-(4-Hydroxyphenyl)pyruvate. Prephenate + NAD+ <=> 3-(4-Hydroxyphenyl)pyruvate + CO2 + NADH + H+ (R01728, EC 1.3.1.12). Catalysed by prephenate dehydrogenase: NQ543_08360.
